Organism: Pseudomonas laurylsulfatiphila. Proteins placed by automatic annotation (unreviewed entries).

Sub-pathway: N(2)-acetyl-L-ornithine from L-glutamate
Step 1 of 4: amino-acid N-acetyltransferase (EC 2.3.1.1). Genes: argA (CD175_19755, A0A2S6FI55)
  L-glutamate + acetyl-CoA = N-acetyl-L-glutamate + CoA + H(+) [RHEA:24292]
Step 1 of 4: amino-acid N-acetyltransferase (EC 2.3.1.1); glutamate N-acetyltransferase (EC 2.3.1.35). Genes: argJ (CD175_12795, A0A2S6FMH8)
  L-glutamate + acetyl-CoA = N-acetyl-L-glutamate + CoA + H(+) [RHEA:24292]
  N(2)-acetyl-L-ornithine + L-glutamate = N-acetyl-L-glutamate + L-ornithine [RHEA:15349]
Step 2 of 4: acetylglutamate kinase (EC 2.7.2.8). Genes: argB (CD175_20325, A0A2S6FIB4)
  N-acetyl-L-glutamate + ATP = N-acetyl-L-glutamyl 5-phosphate + ADP [RHEA:14629]
Step 3 of 4: N-acetyl-gamma-glutamyl-phosphate reductase (EC 1.2.1.38). Genes: argC (CD175_18080, A0A2S6FH93)
  N-acetyl-L-glutamate 5-semialdehyde + phosphate + NADP(+) = N-acetyl-L-glutamyl 5-phosphate + NADPH + H(+) [RHEA:21588]
Step 4 of 4: acetylornithine transaminase (EC 2.6.1.11). Genes: argD (CD175_25865, A0A2S6FFN5), argD (CD175_12090, A0A2S6FME2)
  N(2)-acetyl-L-ornithine + 2-oxoglutarate = N-acetyl-L-glutamate 5-semialdehyde + L-glutamate [RHEA:18049]

Sub-pathway: carbamoyl phosphate from bicarbonate
Step 1 of 1: carbamoyl-phosphate synthase (glutamine-hydrolyzing) (EC 6.3.5.5). Genes: carA (CD175_24815, A0A2S6FEW5)
  hydrogencarbonate + L-glutamine + 2 ATP + H2O = carbamoyl phosphate + L-glutamate + 2 ADP + phosphate + 2 H(+) [RHEA:18633]
  L-glutamine + H2O = L-glutamate + NH4(+) [RHEA:15889]
Step 1 of 1: carbamoyl-phosphate synthase (glutamine-hydrolyzing) (EC 6.3.5.5); carbamoyl-phosphate synthase (ammonia) (EC 6.3.4.16). Genes: carB (CD175_24820, A0A2S6FF36)
  hydrogencarbonate + L-glutamine + 2 ATP + H2O = carbamoyl phosphate + L-glutamate + 2 ADP + phosphate + 2 H(+) [RHEA:18633]
  hydrogencarbonate + NH4(+) + 2 ATP = carbamoyl phosphate + 2 ADP + phosphate + 2 H(+) [RHEA:18029]

Sub-pathway: L-arginine from L-ornithine and carbamoyl phosphate
Step 2 of 3: argininosuccinate synthase (EC 6.3.4.5). Genes: argG (CD175_13280, A0A2S6FMX7)
  L-citrulline + L-aspartate + ATP = 2-(N(omega)-L-arginino)succinate + AMP + diphosphate + H(+) [RHEA:10932]
Step 3 of 3: argininosuccinate lyase (EC 4.3.2.1). Genes: argH (CD175_20070, A0A2S6FI96)
  2-(N(omega)-L-arginino)succinate = fumarate + L-arginine [RHEA:24020]

Pathway: L-arginine biosynthesis (amino-acid biosynthesis) in Pseudomonas laurylsulfatiphila.
